Benzoate degradation in unclassified Clostridiales 1 (metagenomic species pangenome msp_1146)
Subsystem of Gut microbiome atlas model msp_1146, a genome-scale metabolic model of unclassified Clostridiales 1 (metagenomic species pangenome msp_1146). It holds 7 reactions.
The model file names no subsystems; reactions are grouped by the subsystem or pathway that their identifiers have in BiGG, VMH, KEGG or MetaCyc, so a group may be only a fragment of its pathway.

1. cis-1,2-dihydroxycyclohexa-3,5-diene-1-carboxylate:NAD+, EC 1.3.1.25
   NAD + cis-1,2-dihydroxybenzoate => NADH + CO2 + Catechol  (cytosol)

2. 4-hydroxybenzoate,NADH:oxygen oxidoreductase (3-hydroxylating), EC 1.14.13.2, 1.14.13.33
   NADPH + O2 + H+ + 4-Hydroxybenzoate => H2O + NADP + Protocatechuate  (cytosol)

3. Protocatechuate:oxygen 3,4-oxidoreductase (decyclizing), EC 1.13.11.3
   O2 + Protocatechuate => 2 H+ + 3-Carboxy-cis,cis-muconate  (cytosol)

4. 2-Carboxy-2,5-dihydro-5-oxofuran-2-acetate lyase (decyclizing), EC 5.5.1.2
   4-Carboxymuconolactone <=> H+ + 3-Carboxy-cis,cis-muconate  (cytosol)

5. 4-Carboxymuconolactone carboxy-lyase, EC 4.1.1.44
   H+ + 4-Carboxymuconolactone <=> CO2 + 3-oxoadipate-enol-lactone  (cytosol)

6. 4-Carboxymethylbut-3-en-4-olide enol-lactonohydrolase, EC 3.1.1.24
   H2O + 3-oxoadipate-enol-lactone => H+ + 3-Oxoadipate  (cytosol)

7. Succinyl-CoA:3-oxoadipate CoA-transferase, EC 2.8.3.6
   Succinyl-CoA + 3-Oxoadipate <=> Succinate + 3-Oxoadipyl-CoA  (cytosol)